Carbohydrates and related molecules in Brachyspira murdochii DSM 12563
Subsystem of EMBL GEMs Brachyspira murdochii DSM 12563, a genome-scale metabolic model of Brachyspira murdochii DSM 12563. It holds 4 reactions and 2 genes.
The model file names no subsystems; reactions are grouped by the subsystem or pathway that their identifiers have in BiGG, VMH, KEGG or MetaCyc, so a group may be only a fragment of its pathway.

- L-Arabinose + H+ + NADPH <-> NADP+ + L Arabinitol in the cytosol. Arabinose reductase (EC 1.1.1.2, 1.1.1.21), encoded by WP_013114929.1.
- H2O + Cellobiose -> 2 D-Glucose in the extracellular space. Beta glucosidase  cellobiose (EC 3.2.1.21, 3.2.1.74), encoded by WP_013113292.1.
- H2O + Alpha Methyl D glucoside -> D-Glucose + Methanol in the extracellular space. Beta glucosidase  methyl alpha D glucoside (EC 3.2.1.21), encoded by WP_013113292.1.
- H2O + Beta Methylglucoside -> D-Glucose + Methanol in the extracellular space. Beta glucosidase (EC 3.2.1.21), encoded by WP_013113292.1.

Genes: WP_013114929.1, WP_013113292.1